Vitamins and Cofactor Biosynthesis in Thermithiobacillus tepidarius DSM 3134
Subsystem of EMBL GEMs Thermithiobacillus tepidarius DSM 3134, a genome-scale metabolic model of Thermithiobacillus tepidarius DSM 3134. It holds 5 reactions and 3 genes.
The model file names no subsystems; reactions are grouped by the subsystem or pathway that their identifiers have in BiGG, VMH, KEGG or MetaCyc, so a group may be only a fragment of its pathway.

1. Oxygen Independent coproporphyrinogen-III oxidase
   2 S-Adenosyl-L-methionine + Coproporphyrinogen III + 2 NADPH + 2 Ferredoxin (oxidized form 4:2) -> 2 CO2 + 2 5'-Deoxyadenosine + 2 H+ + 2 L-Methionine + 2 NADP+ + Protoporphyrinogen IX + 2 Ferredoxin (reduced form 4:2)  (cytosol)
   Genes: WP_028989407.1

2. Hydroxymethylpyrimidine kinase (CTP)
   4-Amino-5-hydroxymethyl-2-methylpyrimidine + CTP -> 4-Amino-2-methyl-5-phosphomethylpyrimidine + CDP + H+  (cytosol)
   Genes: WP_028990290.1

3. Hydroxymethylpyrimidine kinase (UTP)
   4-Amino-5-hydroxymethyl-2-methylpyrimidine + UTP -> 4-Amino-2-methyl-5-phosphomethylpyrimidine + H+ + UDP  (cytosol)
   Genes: WP_028990290.1

4. Hydroxymethylpyrimidine kinase (GTP)
   4-Amino-5-hydroxymethyl-2-methylpyrimidine + GTP -> 4-Amino-2-methyl-5-phosphomethylpyrimidine + GDP + H+  (cytosol)
   Genes: WP_028990290.1

5. Phosphopantothenate-cysteine ligase, EC 6.3.2.5
   D-4'-Phosphopantothenate + CTP + L-Cysteine -> N-((R)-4-Phosphopantothenoyl)-L-cysteine + CDP + H+ + Phosphate  (cytosol)
   Genes: WP_038017614.1